Organism: Diaminobutyricimonas LJ205, genome GCF_009755725.1 (Actinomycetota); 1 of 11 orthologous groups of one pathway present.

- ThiL, Thiamine monophosphate kinase (COG0611; EC 2.7.4.16): GO591_RS09565 (WP_157156606.1, 327 aa)
Not found in this genome: ThiC (COG0422), ThiD (COG0351), ThiS (COG2104), ThiE (COG0352), ThiI (COG0301), ThiG (COG2022), ThiH (COG1060), ThiM (COG2145), ThiN (COG1564), ThiR (COG1992)

Pathway or system: Thiamine biosynthesis.
